Organism: Triticum dicoccoides
Source: MapMan bin assignment (PLAZA 5.0)

Genes assigned to this bin (51):
LOC119267504, LOC119268158, LOC119269434, LOC119272060, LOC119275455, LOC119277434, LOC119281536, LOC119283828, LOC119285540, LOC119285625, LOC119286202, LOC119286285, LOC119291825, LOC119295488, LOC119295604, LOC119303936, LOC119309682, LOC119315390, LOC119322972, LOC119323654, LOC119323768, LOC119328657, LOC119337150, LOC119337611, LOC119348686,
LOC119353210, LOC119353289, LOC119353654, LOC119362412, TRIDC1AG011290, TRIDC1AG011310, TRIDC1AG049570, TRIDC1BG014080, TRIDC2AG032990, TRIDC2BG014010, TRIDC2BG022760, TRIDC3AG017780, TRIDC3AG043810, TRIDC3BG021770, TRIDC3BG032900, TRIDC3BG049770, TRIDC4AG031880, TRIDC4BG017870, TRIDC4BG034560, TRIDC5AG024830, TRIDC5AG036020, TRIDC5AG036040, TRIDC5BG026060, TRIDC5BG037930, TRIDC6AG020970,
TRIDC7AG052710

MapMan bin: Protein modification > phosphorylation > CAMK protein kinase superfamily > SNF1-related protein kinase (SnRK3)
Identifier: 18.4.5.3
Parent bin: Protein modification > phosphorylation > CAMK protein kinase superfamily
